ADP-L-glycero-beta-D-manno-heptose biosynthesis in Caulobacter henricii

Class: Nucleotide-sugar biosynthesis. Proteins placed by automatic annotation (unreviewed entries).

Sub-pathway: ADP-L-glycero-beta-D-manno-heptose from D-glycero-beta-D-manno-heptose 7-phosphate
Step 3 of 4: D-glycero-beta-D-manno-heptose 1-phosphate adenylyltransferase (EC 2.7.7.70); D-glycero-beta-D-manno-heptose-7-phosphate kinase (EC 2.7.1.167). Genes: hldE (AQ619_17265, A0A0N7JI20)
  D-glycero-beta-D-manno-heptose 1-phosphate + ATP + H(+) = ADP-D-glycero-beta-D-manno-heptose + diphosphate [RHEA:27465]
  D-glycero-beta-D-manno-heptose 7-phosphate + ATP = D-glycero-beta-D-manno-heptose 1,7-bisphosphate + ADP + H(+) [RHEA:27473]
Step 4 of 4: ADP-glyceromanno-heptose 6-epimerase (EC 5.1.3.20). Genes: hldD (AQ619_09695, A0A0P0NZM6)
  ADP-D-glycero-beta-D-manno-heptose = ADP-L-glycero-beta-D-manno-heptose [RHEA:17577]
